Organism: Spathaspora passalidarum NRRL Y-27907. Proteins placed by automatic annotation (unreviewed entries).

Other members. Genes: SPAPADRAFT_69759 (G3AE22), SPAPADRAFT_70642 (G3AJ39), SPAPADRAFT_149605 (G3AJ40)

Pathway: biotin biosynthesis (cofactor biosynthesis) in Spathaspora passalidarum NRRL Y-27907.
